DIBOA-glucoside biosynthesis

Organism: Zea mays NC358
Source: MaizeGDB_E2P2_NC358 E2P2 pathway table (computationally predicted pathway/genome database)

Identifier: PWY-6949
Synonyms: DIBOA biosynthesis; DIBOA-Glc biosynthesis
Pathway class: Phytoalexin Biosynthesis
Linked pathways: DIMBOA-glucoside biosynthesis
Expected taxonomic range: Magnoliopsida
Expected taxonomic range: Magnoliopsida
References: PMID 11556781, 10385992, 12620350, 9235894, 18192444, 19577780, 10804466, 12239364

Summary (from the reference record of this pathway):
General Background Benzoxazinoids were identified in the early 1960s as secondary metabolites of the grasses (including the major agricultural crops maize (Zea mays), wheat (Triticum aestivum), and rye (Secale cereale)) that function as natural pesticides and exhibit allelopathic properties [PMID 10804466]. Benzoxazinoids are synthesized in two subfamilies of the Poaceae and sporadically in single species of the dicots [PMID 19577780]. They play an important role in defense against pests such as insects, pathogenic fungi and bacteria. The most common benzoxazinoids are DIBOA and DIMBOA. Since the aglycone benzoxazinoids are autotoxic, they are stored in glucosylated forms that have reduced chemical reactivity [PMID 10804466]. The glucosides are stored in the vacuoles [PMID 12239364]. This allows the plants to store the toxic compounds in anticipation of pathogen attacks, prompting the suggestion to name these compounds "phytoanticipins". About This Pathway The synthesis of benzoxazinoids starts with the cleavage of indole-3-glycerol phosphate (an intermediate in tryptophan biosynthesis) to form indole. Indole is a volatile compound and can be used, in conjunction with several terpenoids, to form cocktails of volatile products that are used in parasitic defense [PMID 11556781]. However, indole can be directed to the pathway described here, where is it converted into benzoxazinoids by a series of cytochrome P450-dependent monooxygenases. In successive reactions catalyzed by Bx2, Bx3, Bx4 and Bx5 four oxygen atoms are introduced into the indole moiety, producing DIBOA, whichis glucosylated by the enzymes Bx8 and Bx9, forming DIBOA-β-D-glucoside. DIBOA is the main benzoxazinoid in barley. Some plants, like maize, continue by modifying DIBOA-β-D-glucoside into DIMBOA-β-D-glucoside. This is described in pathway DIMBOA-glucoside biosynthesis.

Steps:
1. (1S,2R)-1-C-(indol-3-yl)glycerol 3-phosphate => indole + D-glyceraldehyde 3-phosphate (EC 4.1.2.8; RXN0-2381)
   enzyme: indole-3-glycerol-phosphate lyase, encoded by Zm00037ab060850, Zm00037ab060860, Zm00037ab166350, Zm00037ab305840
2. indole + dioxygen + a reduced [NADPH-hemoprotein reductase] => indolin-2-one + an oxidized [NADPH-hemoprotein reductase] + H2O (EC 1.14.14.153; RXN-6681)
   no enzyme is linked to this step in the database
3. indolin-2-one + dioxygen + a reduced [NADPH-hemoprotein reductase] => 3-hydroxyindolin-2-one + an oxidized [NADPH-hemoprotein reductase] + H2O (EC 1.14.14.157; RXN-6682)
   no enzyme is linked to this step in the database
4. 3-hydroxyindolin-2-one + dioxygen + a reduced [NADPH-hemoprotein reductase] => HBOA + an oxidized [NADPH-hemoprotein reductase] + H2O (EC 1.14.14.109; RXN-6683)
   no enzyme is linked to this step in the database
5. HBOA + dioxygen + a reduced [NADPH-hemoprotein reductase] => DIBOA + an oxidized [NADPH-hemoprotein reductase] + H2O + H+ (EC 1.14.14.110; RXN-6684)
   no enzyme is linked to this step in the database
6. UDP-α-D-glucose + DIBOA => DIBOA-β-D-glucoside + UDP (EC 2.4.1.202; RXN-7021)
   enzyme: 2,4-dihydroxy-7-methoxy-2H-1,4-benzoxazin-3(4H)-one 2-D-glucosyltransferase, encoded by Zm00037ab033330, Zm00037ab057990, Zm00037ab063280, Zm00037ab095080, Zm00037ab096890, Zm00037ab166340, Zm00037ab308170, Zm00037ab308200, Zm00037ab308220, Zm00037ab308230, Zm00037ab308240, Zm00037ab308280

Genes (16): Zm00037ab060850, Zm00037ab060860, Zm00037ab166350, Zm00037ab305840, Zm00037ab033330, Zm00037ab057990, Zm00037ab063280, Zm00037ab095080, Zm00037ab096890, Zm00037ab166340, Zm00037ab308170, Zm00037ab308200, Zm00037ab308220, Zm00037ab308230, Zm00037ab308240, Zm00037ab308280
